Anaplerotic Reactions in Oerskovia turbata NRRL B 8019
Subsystem of EMBL GEMs Oerskovia turbata NRRL B 8019, a genome-scale metabolic model of Oerskovia turbata NRRL B 8019. It holds 7 reactions and 8 genes.
The model file names no subsystems; reactions are grouped by the subsystem or pathway that their identifiers have in BiGG, VMH, KEGG or MetaCyc, so a group may be only a fragment of its pathway.

1. Isocitrate lyase, EC 4.1.3.1
   Isocitrate => Glyoxylate + Succinate  (cytosol)
   Genes: WP_084690279.1

2. Malate synthase, EC 2.3.3.9
   Acetyl-CoA + Glyoxylate + H2O => CoA + H+ + L-Malate  (cytosol)
   Genes: WP_084690267.1

3. Malic enzyme (NADP), EC 1.1.1.40
   L-Malate + NADP+ => CO2 + NADPH + Pyruvate  (cytosol)
   Genes: WP_030151747.1

4. Inorganic diphosphatase, EC 3.6.1.1
   H2O + Diphosphate => H+ + 2 Phosphate  (cytosol)
   Genes: WP_030144047.1 or WP_030150321.1 or WP_030153225.1

5. Inorganic triphosphatase, EC 3.6.1.25
   H2O + Inorganic triphosphate => H+ + Phosphate + Diphosphate  (cytosol)
   Genes: WP_030150321.1 or WP_030153225.1

6. Phosphoenolpyruvate carboxylase, EC 4.1.1.31
   CO2 + H2O + Phosphoenolpyruvate => H+ + Oxaloacetate + Phosphate  (cytosol)
   Genes: WP_030152866.1

7. Phosphoenolpyruvate carboxykinase, EC 4.1.1.49
   ATP + Oxaloacetate => ADP + CO2 + Phosphoenolpyruvate  (cytosol)
   Genes: WP_030152909.1

Genes: WP_084690279.1, WP_084690267.1, WP_030151747.1, WP_030144047.1, WP_030150321.1, WP_030153225.1, WP_030152866.1, WP_030152909.1